# Aradu.BZU3P targets

Organism: Arachis duranensis
Source: PlantRegMap
Method: promoter motif matches that lie in conserved elements or pass the FunTFBS conservation filter

Targets with a functional binding site (FunTFBS) (7):
Aradu.0Z09C, Aradu.8D7HR, Aradu.G7CKS, Aradu.K2SIM, Aradu.K8217, Aradu.M07LR, Aradu.T8NVI

Targets with a motif in a conserved element (47):
Aradu.S4DUV, Aradu.88M7D, Aradu.N1SWE, Aradu.RQ2PL, Aradu.XUD70, Aradu.3F6PZ, Aradu.0LK1J, Aradu.X7FM8, Aradu.STB9F, Aradu.CJ9C0, Aradu.Y9QTN, Aradu.D5HGS, Aradu.FF624, Aradu.35F3J, Aradu.039HC, Aradu.FY2WY, Aradu.F7Z4Y, Aradu.RN0VD, Aradu.3L41J, Aradu.8L8WW, Aradu.M0WLK, Aradu.D3YQ8, Aradu.R27T4, Aradu.N0FIV, Aradu.J41E5,
Aradu.0ER06, Aradu.J0ZU0, Aradu.GB5L3, Aradu.I6QB3, Aradu.IC2ND, Aradu.T2ULI, Aradu.QK77V, Aradu.MY8NH, Aradu.PC3XG, Aradu.7X826, Aradu.QNW6Z, Aradu.27K7M, Aradu.JQC6T, Aradu.KWH4D, Aradu.BGD6L, Aradu.Q3QBW, Aradu.NRG3Y, Aradu.GV0LJ, Aradu.MH6VQ, Aradu.J0INY, Aradu.MX6AY, Aradu.SCA2Z
